Organism: Sphingomonas kaistensis. Proteins placed by automatic annotation (unreviewed entries).

Member: apolipoprotein N-acyltransferase (EC 2.3.1.269). Genes: lnt (GGQ97_001642, A0A7X5Y621)
  N-terminal S-1,2-diacyl-sn-glyceryl-L-cysteinyl-[lipoprotein] + a glycerophospholipid = N-acyl-S-1,2-diacyl-sn-glyceryl-L-cysteinyl-[lipoprotein] + a 2-acyl-sn-glycero-3-phospholipid + H(+) [RHEA:48228]

Pathway: lipoprotein biosynthesis (N-acyl transfer) (protein modification) in Sphingomonas kaistensis.
